Organism: Solanum tuberosum
Source: MapMan bin assignment (PLAZA 5.0)

Genes assigned to this bin (1):
- LOC102585836 (nodulation-signaling pathway 2 protein)

MapMan bin: External stimuli response > symbiont > symbiosis signalling pathway > NSP1-NSP2 nodulation initiation complex > component NSP2
Identifier: 26.10.1.6.2
Parent bin: External stimuli response > symbiont > symbiosis signalling pathway > NSP1-NSP2 nodulation initiation complex
